Complex: Predicted complex HOXC8-MAPK8IP1-MAPK8IP2-MAPK8IP3 and others
Organism: Homo sapiens
Complex Portal accession: CPX-24438

Components:
1. HOXC8 (Homeobox protein Hox-C8, UniProt P31273)
2. MAPK8IP2 (C-Jun-amino-terminal kinase-interacting protein 2, UniProt Q13387)
3. PGAM5 (Serine/threonine-protein phosphatase PGAM5, mitochondrial, UniProt Q96HS1)
4. MAPK8IP3 (C-Jun-amino-terminal kinase-interacting protein 3, UniProt Q9UPT6)
5. MAPK8IP1 (C-Jun-amino-terminal kinase-interacting protein 1, UniProt Q9UQF2)

hu.MAP: huMAP3_07844.1
Evidence: machine learning method evidence used in automatic assertion (ECO:0008004)